A KEGG organism pathway
Organism: Prevotella sp. oral taxon 299 (Prokaryotes > Bacteria > Bacteroidota > Prevotella)
Derived from the reference map by orthology, which does not show that the pathway is active here.

Reaction sequence 1 (genes listed for only part of it)
1. 5-Phospho-alpha-D-ribose 1-diphosphate + L-Glutamine => 5-Phosphoribosylamine. 5-Phosphoribosylamine + Diphosphate + L-Glutamate <=> L-Glutamine + 5-Phospho-alpha-D-ribose 1-diphosphate + H2O (R01072, EC 2.4.2.14). Catalysed by amidophosphoribosyltransferase: HMPREF0669_01571.
2. 5-Phosphoribosylamine => 5'-Phosphoribosylglycinamide. ATP + 5-Phosphoribosylamine + Glycine <=> ADP + Orthophosphate + 5'-Phosphoribosylglycinamide (R04144, EC 6.3.4.13). Catalysed by phosphoribosylamine---glycine ligase: HMPREF0669_01663.
3. 5'-Phosphoribosylglycinamide => 5'-Phosphoribosyl-N-formylglycinamide. Formate + ATP + 5'-Phosphoribosylglycinamide <=> ADP + Orthophosphate + 5'-Phosphoribosyl-N-formylglycinamide (R06974, EC 6.3.1.21). Catalysed by phosphoribosylglycinamide formyltransferase 2: HMPREF0669_00448.
4. 5'-Phosphoribosyl-N-formylglycinamide => 2-(Formamido)-N1-(5'-phosphoribosyl)acetamidine. ATP + 5'-Phosphoribosyl-N-formylglycinamide + L-Glutamine + H2O <=> ADP + Orthophosphate + 2-(Formamido)-N1-(5'-phosphoribosyl)acetamidine + L-Glutamate (R04463, EC 6.3.5.3). Catalysed by phosphoribosylformylglycinamidine synthase: HMPREF0669_00622.
5. 2-(Formamido)-N1-(5'-phosphoribosyl)acetamidine => Aminoimidazole ribotide. ATP + 2-(Formamido)-N1-(5'-phosphoribosyl)acetamidine <=> ADP + Orthophosphate + Aminoimidazole ribotide (R04208, EC 6.3.3.1). Catalysed by phosphoribosylformylglycinamidine cyclo-ligase: HMPREF0669_00498.
6. Aminoimidazole ribotide => 5-Carboxyamino-1-(5-phospho-D-ribosyl)imidazole. Reaction R07404. No gene is listed for this step.
7. 5-Carboxyamino-1-(5-phospho-D-ribosyl)imidazole <=> 1-(5-Phospho-D-ribosyl)-5-amino-4-imidazolecarboxylate (R07405, EC 5.4.99.18). Catalysed by 5-(carboxyamino)imidazole ribonucleotide mutase: HMPREF0669_00609.
8. 1-(5-Phospho-D-ribosyl)-5-amino-4-imidazolecarboxylate <=> 1-(5'-Phosphoribosyl)-5-amino-4-(N-succinocarboxamide)-imidazole. ATP + 1-(5-Phospho-D-ribosyl)-5-amino-4-imidazolecarboxylate + L-Aspartate <=> ADP + Orthophosphate + 1-(5'-Phosphoribosyl)-5-amino-4-(N-succinocarboxamide)-imidazole (R04591, EC 6.3.2.6). Catalysed by phosphoribosylaminoimidazole-succinocarboxamide synthase: HMPREF0669_00501.
9. 1-(5'-Phosphoribosyl)-5-amino-4-(N-succinocarboxamide)-imidazole <=> 1-(5'-Phosphoribosyl)-5-amino-4-imidazolecarboxamide. 1-(5'-Phosphoribosyl)-5-amino-4-(N-succinocarboxamide)-imidazole <=> Fumarate + 1-(5'-Phosphoribosyl)-5-amino-4-imidazolecarboxamide (R04559, EC 4.3.2.2). Catalysed by adenylosuccinate lyase: HMPREF0669_01849.
10. 1-(5'-Phosphoribosyl)-5-amino-4-imidazolecarboxamide => 1-(5'-Phosphoribosyl)-5-formamido-4-imidazolecarboxamide. 10-Formyltetrahydrofolate + 1-(5'-Phosphoribosyl)-5-amino-4-imidazolecarboxamide <=> Tetrahydrofolate + 1-(5'-Phosphoribosyl)-5-formamido-4-imidazolecarboxamide (R04560, EC 2.1.2.3). Catalysed by phosphoribosylaminoimidazolecarboxamide formyltransferase / IMP cyclohydrolase: HMPREF0669_01102.
11. 1-(5'-Phosphoribosyl)-5-formamido-4-imidazolecarboxamide <=> IMP. IMP + H2O <=> 1-(5'-Phosphoribosyl)-5-formamido-4-imidazolecarboxamide (R01127, EC 3.5.4.10). Catalysed by phosphoribosylaminoimidazolecarboxamide formyltransferase / IMP cyclohydrolase: HMPREF0669_01102.

Reaction sequence 2 (genes listed for only part of it)
1. IMP => Xanthosine 5'-phosphate. IMP + NAD+ + H2O <=> Xanthosine 5'-phosphate + NADH + H+ (R01130, EC 1.1.1.205). Catalysed by IMP dehydrogenase: HMPREF0669_01253.
2. Xanthosine 5'-phosphate => GMP. ATP + Xanthosine 5'-phosphate + Ammonia <=> AMP + Diphosphate + GMP (R01230, EC 6.3.5.2). Catalysed by GMP synthase (glutamine-hydrolysing): HMPREF0669_00468. Alternatively: ATP + Xanthosine 5'-phosphate + L-Glutamine + H2O <=> AMP + Diphosphate + GMP + L-Glutamate (R01231, EC 6.3.5.2). Catalysed by GMP synthase (glutamine-hydrolysing): HMPREF0669_00468.
3. GMP <=> GDP. ATP + GMP <=> ADP + GDP (R00332, EC 2.7.4.8). Catalysed by guanylate kinase: HMPREF0669_00743.
4. GDP <=> GTP. Reaction R00330. No gene is listed for this step.

Reaction sequence 3 (genes listed for only part of it)
1. AMP => IMP. Reaction R00181. No gene is listed for this step.
2. IMP => Inosine. IMP + H2O <=> Inosine + Orthophosphate (R01126, EC 3.1.3.5). Catalysed by 5'-nucleotidase: HMPREF0669_01479; 5'/3'-nucleotidase: HMPREF0669_01936.
3. From the substrate of step 1: AMP => Adenosine. AMP + H2O <=> Adenosine + Orthophosphate (R00183, EC 3.1.3.5). Catalysed by 5'-nucleotidase: HMPREF0669_01479; 5'/3'-nucleotidase: HMPREF0669_01936.
4. Adenosine => Inosine. Adenosine + H2O <=> Inosine + Ammonia (R01560, EC 3.5.4.4). Catalysed by purine-nucleoside/S-methyl-5'-thioadenosine phosphorylase / adenosine deaminase: HMPREF0669_01109.
5. Inosine <=> Hypoxanthine. Inosine + Orthophosphate <=> Hypoxanthine + alpha-D-Ribose 1-phosphate (R01863, EC 2.4.2.1). Catalysed by purine-nucleoside phosphorylase: HMPREF0669_01603; purine-nucleoside/S-methyl-5'-thioadenosine phosphorylase / adenosine deaminase: HMPREF0669_01109.
6. Hypoxanthine => Xanthine. Reaction R01768 or R01769. No gene is listed for this step.
7. Xanthine => Urate. Reaction R02103 or R02107. No gene is listed for this step.

Reaction sequence 4 (genes listed for only part of it)
1. IMP => N6-(1,2-Dicarboxyethyl)-AMP. GTP + IMP + L-Aspartate <=> GDP + Orthophosphate + N6-(1,2-Dicarboxyethyl)-AMP (R01135, EC 6.3.4.4). Catalysed by adenylosuccinate synthase: HMPREF0669_01281.
2. N6-(1,2-Dicarboxyethyl)-AMP => AMP. N6-(1,2-Dicarboxyethyl)-AMP <=> Fumarate + AMP (R01083, EC 4.3.2.2). Catalysed by adenylosuccinate lyase: HMPREF0669_01849.
3. AMP <=> ADP. ATP + AMP <=> 2 ADP (R00127, EC 2.7.4.3). Catalysed by adenylate kinase: HMPREF0669_01107.
4. ADP <=> ATP. Reaction R00331. No gene is listed for this step.

Reaction sequence 5 (genes listed for only part of it)
1. GMP => Guanosine. GMP + H2O <=> Guanosine + Orthophosphate (R01227, EC 3.1.3.5). Catalysed by 5'-nucleotidase: HMPREF0669_01479; 5'/3'-nucleotidase: HMPREF0669_01936.
2. Guanosine <=> Guanine. Guanosine + Orthophosphate <=> Guanine + alpha-D-Ribose 1-phosphate (R02147, EC 2.4.2.1). Catalysed by purine-nucleoside phosphorylase: HMPREF0669_01603; purine-nucleoside/S-methyl-5'-thioadenosine phosphorylase / adenosine deaminase: HMPREF0669_01109.
3. Guanine => Xanthine. Reaction R01676. No gene is listed for this step.
4. Xanthine => Urate. Reaction R02103 or R02107. No gene is listed for this step.

Further reactions
* D-Ribose 5-phosphate => 5-Phospho-alpha-D-ribose 1-diphosphate. ATP + D-Ribose 5-phosphate <=> AMP + 5-Phospho-alpha-D-ribose 1-diphosphate (R01049, EC 2.7.6.1). Catalysed by ribose-phosphate pyrophosphokinase: HMPREF0669_00579.
* 1-(5'-Phosphoribosyl)-5-amino-4-imidazolecarboxamide <=> 5-Amino-4-imidazolecarboxyamide. 1-(5'-Phosphoribosyl)-5-amino-4-imidazolecarboxamide + Diphosphate <=> 5-Amino-4-imidazolecarboxyamide + 5-Phospho-alpha-D-ribose 1-diphosphate (R04378, EC 2.4.2.7). Catalysed by adenine phosphoribosyltransferase: HMPREF0669_00935.
* Hypoxanthine => IMP. IMP + Diphosphate <=> Hypoxanthine + 5-Phospho-alpha-D-ribose 1-diphosphate (R01132, EC 2.4.2.8). Catalysed by hypoxanthine phosphoribosyltransferase: HMPREF0669_01106.
* Adenine <=> Deoxyadenosine. Deoxyadenosine + Orthophosphate <=> Adenine + 2-Deoxy-D-ribose 1-phosphate (R02557, EC 2.4.2.1). Catalysed by purine-nucleoside phosphorylase: HMPREF0669_01603.
* dAMP <=> dADP. ATP + dAMP <=> ADP + dADP (R01547, EC 2.7.4.3). Catalysed by adenylate kinase: HMPREF0669_01107.
* dAMP <=> Deoxyadenosine. dAMP + H2O <=> Deoxyadenosine + Orthophosphate (R02088, EC 3.1.3.5). Catalysed by 5'-nucleotidase: HMPREF0669_01479; 5'/3'-nucleotidase: HMPREF0669_01936.
* Deoxyinosine <=> Hypoxanthine. Deoxyinosine + Orthophosphate <=> Hypoxanthine + 2-Deoxy-D-ribose 1-phosphate (R02748, EC 2.4.2.1). Catalysed by purine-nucleoside phosphorylase: HMPREF0669_01603.
* AMP <=> Adenine. AMP + Diphosphate <=> Adenine + 5-Phospho-alpha-D-ribose 1-diphosphate (R00190, EC 2.4.2.7). Catalysed by adenine phosphoribosyltransferase: HMPREF0669_00935.
* Adenosine <=> Adenine. Adenosine + Orthophosphate <=> Adenine + alpha-D-Ribose 1-phosphate (R01561, EC 2.4.2.1). Catalysed by purine-nucleoside phosphorylase: HMPREF0669_01603; purine-nucleoside/S-methyl-5'-thioadenosine phosphorylase / adenosine deaminase: HMPREF0669_01109.
* Xanthine => Xanthosine 5'-phosphate. Xanthosine 5'-phosphate + Diphosphate <=> Xanthine + 5-Phospho-alpha-D-ribose 1-diphosphate (R02142, EC 2.4.2.22, 2.4.2.8). Catalysed by hypoxanthine phosphoribosyltransferase: HMPREF0669_01106; xanthine phosphoribosyltransferase: HMPREF0669_01580.
* Xanthosine 5'-phosphate => Xanthosine. Xanthosine 5'-phosphate + H2O <=> Xanthosine + Orthophosphate (R02719, EC 3.1.3.5). Catalysed by 5'-nucleotidase: HMPREF0669_01479; 5'/3'-nucleotidase: HMPREF0669_01936.
* Xanthosine <=> Xanthine. Xanthosine + Orthophosphate <=> Xanthine + alpha-D-Ribose 1-phosphate (R02297, EC 2.4.2.1). Catalysed by purine-nucleoside phosphorylase: HMPREF0669_01603.
* ADP => dADP. dADP + Thioredoxin disulfide + H2O <=> Thioredoxin + ADP (R02017, EC 1.17.4.1). Catalysed by ribonucleoside-diphosphate reductase alpha chain: HMPREF0669_01525, HMPREF0669_00685; ribonucleoside-diphosphate reductase beta chain: HMPREF0669_00684.
* ATP => 3',5'-Cyclic AMP. ATP <=> 3',5'-Cyclic AMP + Diphosphate (R00089, EC 4.6.1.1). Catalysed by adenylate cyclase: HMPREF0669_01447.
* ATP => dATP. ATP + Formate <=> dATP + CO2 + H2O (R11634, EC 1.1.98.6). Catalysed by ribonucleoside-triphosphate reductase (formate): HMPREF0669_00987.
* Guanine => GMP. GMP + Diphosphate <=> Guanine + 5-Phospho-alpha-D-ribose 1-diphosphate (R01229, EC 2.4.2.22, 2.4.2.8). Catalysed by hypoxanthine phosphoribosyltransferase: HMPREF0669_01106; xanthine phosphoribosyltransferase: HMPREF0669_01580.
* GDP => dGDP. dGDP + Thioredoxin disulfide + H2O <=> GDP + Thioredoxin (R02019, EC 1.17.4.1). Catalysed by ribonucleoside-diphosphate reductase alpha chain: HMPREF0669_01525, HMPREF0669_00685; ribonucleoside-diphosphate reductase beta chain: HMPREF0669_00684.
* dGTP => dGMP. dGTP + H2O <=> dGMP + Diphosphate (R01855, EC 3.6.1.-). Catalysed by XTP/dITP diphosphohydrolase: HMPREF0669_01374.
* dGMP <=> Deoxyguanosine. dGMP + H2O <=> Deoxyguanosine + Orthophosphate (R01968, EC 3.1.3.5). Catalysed by 5'-nucleotidase: HMPREF0669_01479; 5'/3'-nucleotidase: HMPREF0669_01936.
* dGMP <=> dGDP. ATP + dGMP <=> ADP + dGDP (R02090, EC 2.7.4.8). Catalysed by guanylate kinase: HMPREF0669_00743.
* N6-Succino-2-amino-2'-deoxyadenylate => dZMP. N6-Succino-2-amino-2'-deoxyadenylate <=> dZMP + Fumarate (R12851, EC 4.3.2.2). Catalysed by adenylosuccinate lyase: HMPREF0669_01849.
* dZMP => dZDP. dZMP + ATP <=> dZDP + ADP (R12852, EC 2.7.4.8). Catalysed by guanylate kinase: HMPREF0669_00743.
* Deoxyguanosine <=> Guanine. Deoxyguanosine + Orthophosphate <=> Guanine + 2-Deoxy-D-ribose 1-phosphate (R01969, EC 2.4.2.1). Catalysed by purine-nucleoside phosphorylase: HMPREF0669_01603.
* dGTP => Deoxyguanosine. dGTP + H2O <=> Deoxyguanosine + Triphosphate (R01856, EC 3.1.5.1). Catalysed by dGTPase: HMPREF0669_01431.
* GTP => Guanosine 3'-diphosphate 5'-triphosphate. ATP + GTP <=> AMP + Guanosine 3'-diphosphate 5'-triphosphate (R00429, EC 2.7.6.5). Catalysed by GTP diphosphokinase / guanosine-3',5'-bis(diphosphate) 3'-diphosphatase: HMPREF0669_00600, HMPREF0669_01232.
* Guanosine 3',5'-bis(diphosphate) <=> GDP. Guanosine 3',5'-bis(diphosphate) + H2O <=> GDP + Diphosphate (R00336, EC 3.1.7.2). Catalysed by GTP diphosphokinase / guanosine-3',5'-bis(diphosphate) 3'-diphosphatase: HMPREF0669_00600, HMPREF0669_01232.
* GTP => 3',5'-Cyclic GMP. GTP <=> 3',5'-Cyclic GMP + Diphosphate (R00434, EC 4.6.1.1). Catalysed by adenylate cyclase: HMPREF0669_01447.
* GTP => dGTP. GTP + Formate <=> dGTP + CO2 + H2O (R11633, EC 1.1.98.6). Catalysed by ribonucleoside-triphosphate reductase (formate): HMPREF0669_00987.
* ITP => IMP. ITP + H2O <=> IMP + Diphosphate (R00720, EC 3.6.1.66). Catalysed by XTP/dITP diphosphohydrolase: HMPREF0669_01374.
* alpha-D-Ribose 1-phosphate <=> D-Ribose 5-phosphate (R01057, EC 5.4.2.2). Catalysed by phosphoglucomutase: HMPREF0669_00354.
* XTP => Xanthosine 5'-phosphate. XTP + H2O <=> Xanthosine 5'-phosphate + Diphosphate (R02720, EC 3.6.1.66). Catalysed by XTP/dITP diphosphohydrolase: HMPREF0669_01374.
* dITP => 2'-Deoxyinosine 5'-phosphate. dITP + H2O <=> 2'-Deoxyinosine 5'-phosphate + Diphosphate (R03531, EC 3.6.1.66). Catalysed by XTP/dITP diphosphohydrolase: HMPREF0669_01374.
* 2',3'-Cyclic AMP => 3'-AMP. 2',3'-Cyclic AMP + H2O <=> 3'-AMP (R03537, EC 3.1.4.16). Catalysed by 2',3'-cyclic-nucleotide 2'-phosphodiesterase / 3'-nucleotidase: HMPREF0669_00327.
* 3'-AMP => Adenosine. 3'-AMP + H2O <=> Adenosine + Orthophosphate (R01562, EC 3.1.3.6). Catalysed by 2',3'-cyclic-nucleotide 2'-phosphodiesterase / 3'-nucleotidase: HMPREF0669_00327; 5'/3'-nucleotidase: HMPREF0669_01936.
* 2',3'-Cyclic GMP => Guanosine 3'-phosphate. 2',3'-Cyclic GMP + H2O <=> Guanosine 3'-phosphate (R05135, EC 3.1.4.16). Catalysed by 2',3'-cyclic-nucleotide 2'-phosphodiesterase / 3'-nucleotidase: HMPREF0669_00327.
* Guanosine 3'-phosphate => Guanosine. Guanosine 3'-phosphate + H2O <=> Guanosine + Orthophosphate (R02148, EC 3.1.3.6). Catalysed by 2',3'-cyclic-nucleotide 2'-phosphodiesterase / 3'-nucleotidase: HMPREF0669_00327; 5'/3'-nucleotidase: HMPREF0669_01936.

The pathway described above: Purine metabolism - Prevotella sp. oral taxon 299
KEGG pathway pro00230
Class: Metabolism > Nucleotide metabolism

Modules complete in this genome
* PRPP biosynthesis, ribose-5P => PRPP (M00005)
